Acetyl-CoA biosynthesis in Azospirillum cavernae

Class: Metabolic intermediate biosynthesis. Proteins placed by automatic annotation (unreviewed entries).

Sub-pathway: acetyl-CoA from acetate
Step 1 of 2: acetate kinase (EC 2.7.2.1). Genes: ackA (D3877_07885, A0A418W382)
  acetate + ATP = acetyl phosphate + ADP [RHEA:11352]
